Tetrahydrobiopterin biosynthesis in Plasmodium berghei ANKA

Class: Cofactor biosynthesis. Proteins placed by automatic annotation (unreviewed entries).

Other members. Genes: PBANKA_1126700 (A0A509APP2)
